Lipoic acid metabolism - Polaribacter reichenbachii
KEGG pathway prn00785
Organism: Polaribacter reichenbachii (Prokaryotes > Bacteria > Bacteroidota > Polaribacter)
Projected from a reference pathway through KEGG orthologs, so not all of it need apply to this organism.
Only part of this genome's gene assignments is listed here.
Class: Metabolism > Metabolism of cofactors and vitamins

Pyruvate oxidation, pyruvate => acetyl-CoA (module M00307, complete in this genome):
Step 1: Pyruvate + Thiamin diphosphate => 2-(alpha-Hydroxyethyl)thiamine diphosphate. Pyruvate + Thiamin diphosphate <=> 2-(alpha-Hydroxyethyl)thiamine diphosphate + CO2 (R00014, EC 1.2.4.1). Catalysed by pyruvate dehydrogenase E1 component subunit alpha: BW723_15655; pyruvate dehydrogenase E1 component subunit beta: BW723_08635.
Step 2: 2-(alpha-Hydroxyethyl)thiamine diphosphate + Enzyme N6-(lipoyl)lysine <=> [Dihydrolipoyllysine-residue acetyltransferase] S-acetyldihydrolipoyllysine + Thiamin diphosphate (R03270, EC 1.2.4.1). Catalysed by pyruvate dehydrogenase E1 component subunit alpha: BW723_15655; pyruvate dehydrogenase E1 component subunit beta: BW723_08635.
Step 3: [Dihydrolipoyllysine-residue acetyltransferase] S-acetyldihydrolipoyllysine => Acetyl-CoA + Enzyme N6-(dihydrolipoyl)lysine. Acetyl-CoA + Enzyme N6-(dihydrolipoyl)lysine <=> CoA + [Dihydrolipoyllysine-residue acetyltransferase] S-acetyldihydrolipoyllysine (R02569, EC 2.3.1.12). Catalysed by pyruvate dehydrogenase E2 component (dihydrolipoyllysine-residue acetyltransferase): BW723_15660.
  Alternative to steps 1-3: Pyruvate => Acetyl-CoA. Pyruvate + CoA + NAD+ <=> Acetyl-CoA + CO2 + NADH + H+ (R00209, EC 1.2.1.104). Catalysed by pyruvate dehydrogenase E1 component subunit alpha: BW723_15655; pyruvate dehydrogenase E1 component subunit beta: BW723_08635; dihydrolipoyl dehydrogenase: BW723_07465, BW723_11165; pyruvate dehydrogenase E2 component (dihydrolipoyllysine-residue acetyltransferase): BW723_15660.
Step 4: Enzyme N6-(dihydrolipoyl)lysine <=> Enzyme N6-(lipoyl)lysine. Enzyme N6-(dihydrolipoyl)lysine + NAD+ <=> Enzyme N6-(lipoyl)lysine + NADH + H+ (R07618, EC 1.8.1.4). Catalysed by dihydrolipoyl dehydrogenase: BW723_07465, BW723_11165.

Lipoic acid biosynthesis, plants and bacteria, octanoyl-ACP => dihydrolipoyl-E2/H (module M00881, complete in this genome):
Step 1: Octanoyl-[acp] => [Lipoyl-carrier protein E2]-N6-octanoyl-L-lysine. Octanoyl-[acp] + Lipoyl-carrier protein E2 <=> [Lipoyl-carrier protein E2]-N6-octanoyl-L-lysine + Acyl-carrier protein (R12427, EC 2.3.1.181). Catalysed by lipoyl(octanoyl) transferase: BW723_09365.
Step 2: [Lipoyl-carrier protein E2]-N6-octanoyl-L-lysine => Enzyme N6-(dihydrolipoyl)lysine. [Lipoyl-carrier protein E2]-N6-octanoyl-L-lysine + [Fe-S] cluster scaffold protein carrying a [4Fe-4S]2+ cluster + 2 S-Adenosyl-L-methionine + 2 Reduced [2Fe-2S] ferredoxin + 8 H+ <=> Enzyme N6-(dihydrolipoyl)lysine + [Fe-S] cluster scaffold protein + 2 Hydrogen sulfide + 4 Fe2+ + 2 L-Methionine + 2 5'-Deoxyadenosine + 2 Oxidized [2Fe-2S] ferredoxin (R12423, EC 2.8.1.8). Catalysed by lipoyl synthase: BW723_11230.
Step 3: From the substrate of step 1: Octanoyl-[acp] => [Glycine cleavage system H]-N6-octanoyl-L-lysine. Octanoyl-[acp] + Glycine cleavage system H <=> [Glycine cleavage system H]-N6-octanoyl-L-lysine + Acyl-carrier protein (R12428, EC 2.3.1.181). Catalysed by lipoyl(octanoyl) transferase: BW723_09365.
Step 4: [Glycine cleavage system H]-N6-octanoyl-L-lysine => Dihydrolipoylprotein. [Glycine cleavage system H]-N6-octanoyl-L-lysine + [Fe-S] cluster scaffold protein carrying a [4Fe-4S]2+ cluster + 2 S-Adenosyl-L-methionine + 2 Reduced [2Fe-2S] ferredoxin + 8 H+ <=> Dihydrolipoylprotein + [Fe-S] cluster scaffold protein + 2 Hydrogen sulfide + 4 Fe2+ + 2 L-Methionine + 2 5'-Deoxyadenosine + 2 Oxidized [2Fe-2S] ferredoxin (R12424, EC 2.8.1.8). Catalysed by lipoyl synthase: BW723_11230.

Glycine cleavage system (module M00621, complete in this genome):
Step 1: Glycine + Lipoylprotein <=> [Protein]-S8-aminomethyldihydrolipoyllysine + CO2 (R03425, EC 1.4.4.2). Catalysed by glycine cleavage system P protein (glycine dehydrogenase): BW723_01135.
Step 2: [Protein]-S8-aminomethyldihydrolipoyllysine + Tetrahydrofolate <=> Dihydrolipoylprotein + 5,10-Methylenetetrahydrofolate + Ammonia (R04125, EC 2.1.2.10). Catalysed by glycine cleavage system T protein (aminomethyltransferase): BW723_13245.
Step 3: Dihydrolipoylprotein <=> Lipoylprotein. Dihydrolipoylprotein + NAD+ <=> Lipoylprotein + NADH + H+ (R03815, EC 1.8.1.4). Catalysed by dihydrolipoyl dehydrogenase: BW723_07465, BW723_11165.
Step 4: From the substrate of step 2: Glycine + Tetrahydrofolate => Ammonia + 5,10-Methylenetetrahydrofolate. Glycine + Tetrahydrofolate + NAD+ <=> 5,10-Methylenetetrahydrofolate + Ammonia + CO2 + NADH + H+ (R01221, EC 1.4.1.27). Catalysed by glycine cleavage system P protein (glycine dehydrogenase): BW723_01135; dihydrolipoyl dehydrogenase: BW723_07465, BW723_11165; glycine cleavage system T protein (aminomethyltransferase): BW723_13245; glycine cleavage system H protein: BW723_09085.

Further reactions:
  2-Oxoglutarate + Thiamin diphosphate => 3-Carboxy-1-hydroxypropyl-ThPP. 2-Oxoglutarate + Thiamin diphosphate <=> 3-Carboxy-1-hydroxypropyl-ThPP + CO2 (R00621, EC 1.2.4.2). Catalysed by 2-oxoglutarate dehydrogenase E1 component: BW723_03685.
  3-Carboxy-1-hydroxypropyl-ThPP + Enzyme N6-(lipoyl)lysine <=> [Dihydrolipoyllysine-residue succinyltransferase] S-succinyldihydrolipoyllysine + Thiamin diphosphate (R03316, EC 1.2.4.2). Catalysed by 2-oxoglutarate dehydrogenase E1 component: BW723_03685.
  Links Thiamin diphosphate + 3-Methyl-2-oxobutanoic acid and 2-Methyl-1-hydroxypropyl-ThPP. 3-Methyl-2-oxobutanoic acid + Thiamin diphosphate <=> 2-Methyl-1-hydroxypropyl-ThPP + CO2 (R07599, EC 1.2.4.4). Catalysed by 2-oxoisovalerate dehydrogenase E1 component: BW723_13870.
  Links 2-Methyl-1-hydroxypropyl-ThPP + Enzyme N6-(lipoyl)lysine and Thiamin diphosphate + [Dihydrolipoyllysine-residue (2-methylpropanoyl)transferase] S-(2-methylpropanoyl)dihydrolipoyllysine. 2-Methyl-1-hydroxypropyl-ThPP + Enzyme N6-(lipoyl)lysine <=> [Dihydrolipoyllysine-residue (2-methylpropanoyl)transferase] S-(2-methylpropanoyl)dihydrolipoyllysine + Thiamin diphosphate (R07600, EC 1.2.4.4). Catalysed by 2-oxoisovalerate dehydrogenase E1 component: BW723_13870.
  Links Thiamin diphosphate + 4-Methyl-2-oxopentanoate and 3-Methyl-1-hydroxybutyl-ThPP. 4-Methyl-2-oxopentanoate + Thiamin diphosphate <=> 3-Methyl-1-hydroxybutyl-ThPP + CO2 (R07601, EC 1.2.4.4). Catalysed by 2-oxoisovalerate dehydrogenase E1 component: BW723_13870.
  Links 3-Methyl-1-hydroxybutyl-ThPP + Enzyme N6-(lipoyl)lysine and Thiamin diphosphate + [Dihydrolipoyllysine-residue (2-methylpropanoyl)transferase] S-(3-methylbutanoyl)dihydrolipoyllysine. 3-Methyl-1-hydroxybutyl-ThPP + Enzyme N6-(lipoyl)lysine <=> [Dihydrolipoyllysine-residue (2-methylpropanoyl)transferase] S-(3-methylbutanoyl)dihydrolipoyllysine + Thiamin diphosphate (R07602, EC 1.2.4.4). Catalysed by 2-oxoisovalerate dehydrogenase E1 component: BW723_13870.
  Links Thiamin diphosphate + (S)-3-Methyl-2-oxopentanoic acid and 2-Methyl-1-hydroxybutyl-ThPP. (S)-3-Methyl-2-oxopentanoic acid + Thiamin diphosphate <=> 2-Methyl-1-hydroxybutyl-ThPP + CO2 (R07603, EC 1.2.4.4). Catalysed by 2-oxoisovalerate dehydrogenase E1 component: BW723_13870.
  Links 2-Methyl-1-hydroxybutyl-ThPP + Enzyme N6-(lipoyl)lysine and Thiamin diphosphate + [Dihydrolipoyllysine-residue (2-methylpropanoyl)transferase] S-(2-methylbutanoyl)dihydrolipoyllysine. 2-Methyl-1-hydroxybutyl-ThPP + Enzyme N6-(lipoyl)lysine <=> [Dihydrolipoyllysine-residue (2-methylpropanoyl)transferase] S-(2-methylbutanoyl)dihydrolipoyllysine + Thiamin diphosphate (R07604, EC 1.2.4.4). Catalysed by 2-oxoisovalerate dehydrogenase E1 component: BW723_13870.
  [Dihydrolipoyllysine-residue succinyltransferase] S-glutaryldihydrolipoyllysine => Enzyme N6-(dihydrolipoyl)lysine + Glutaryl-CoA. Glutaryl-CoA + Enzyme N6-(dihydrolipoyl)lysine <=> CoA + [Dihydrolipoyllysine-residue succinyltransferase] S-glutaryldihydrolipoyllysine (R02571, EC 2.3.1.61). Catalysed by 2-oxoglutarate dehydrogenase E2 component (dihydrolipoamide succinyltransferase): BW723_03680, BW723_10575.
  [Dihydrolipoyllysine-residue succinyltransferase] S-succinyldihydrolipoyllysine => Succinyl-CoA + Enzyme N6-(dihydrolipoyl)lysine. Succinyl-CoA + Enzyme N6-(dihydrolipoyl)lysine <=> CoA + [Dihydrolipoyllysine-residue succinyltransferase] S-succinyldihydrolipoyllysine (R02570, EC 2.3.1.61). Catalysed by 2-oxoglutarate dehydrogenase E2 component (dihydrolipoamide succinyltransferase): BW723_03680, BW723_10575.

Modules complete in this genome:
  Glycine cleavage system (M00621)
  Pyruvate oxidation, pyruvate => acetyl-CoA (M00307)
  Lipoic acid biosynthesis, plants and bacteria, octanoyl-ACP => dihydrolipoyl-E2/H (M00881)
